Hydrogen sulfide biosynthesis in Paenibacillus pini JCM 16418

Class: Sulfur metabolism. Proteins placed by automatic annotation (unreviewed entries).

Sub-pathway: sulfite from sulfate
Step 1 of 3: sulfate adenylyltransferase (EC 2.7.7.4). Genes: sat (JCM16418_4459, W7YH96)
  sulfate + ATP + H(+) = adenosine 5'-phosphosulfate + diphosphate [RHEA:18133]

Sub-pathway: hydrogen sulfide from sulfite (NADPH route)
Step 1 of 1: assimilatory sulfite reductase (NADPH) (EC 1.8.1.2). Genes: cysI (JCM16418_4961, W7Z166)
  hydrogen sulfide + 3 NADP(+) + 3 H2O = sulfite + 3 NADPH + 4 H(+) [RHEA:13801]
